One subsystem of EMBL GEMs Myroides odoratus DSM 2801, a genome-scale metabolic model of Myroides odoratus DSM 2801: 16 reactions and 8 genes.
The model file names no subsystems; reactions are grouped by the subsystem or pathway that their identifiers have in BiGG, VMH, KEGG or MetaCyc, so a group may be only a fragment of its pathway.

1. Lysine oxygenase, EC 1.13.12.2
   L-Lysine + O2 => CO2 + H+ + H2O + 5-Aminopentanamide  (cytosol)

2. APENTAMAH, EC 3.5.1.30
   H2O + 5-Aminopentanamide => 5-Aminopentanoate + Ammonia  (cytosol)
   Genes: I6I88_RS16495 [WP_002988089_1]

3. 5-aminopentanoate:2-oxoglutarate aminotransferase, EC 2.6.1.48
   2-Oxoglutarate + 5-Aminopentanoate <=> L-Glutamate + 5-Oxopentanoate  (cytosol)

4. 2 aminoadipate transaminase, EC 2.6.1.39
   L-Glutamate + 2 Oxoadipate <=> 2-Oxoglutarate + L 2 Aminoadipate  (cytosol)

5. D Lysine2 oxoglutarate aminotransferase
   2-Oxoglutarate + D-Lysine <=> D-Glutamate + 6-Amino-2-oxohexanoate  (cytosol)

6. PPD2CSPp spontaneous cyclization reaction
   6-Amino-2-oxohexanoate <=> H2O + Delta1-Piperideine-2-carboxylate  (cytosol)

7. L PipecolateNADP 2 oxidoreductase, EC 1.5.1.21
   H+ + NADPH + Delta1-Piperideine-2-carboxylate => NADP+ + L-Pipecolate  (cytosol)

8. L Pipecolateoxygen 1 6 oxidoreductase, EC 1.5.3.7
   O2 + L-Pipecolate => H+ + Hydrogen peroxide + 2,3,4,5-Tetrahydropyridine-2-carboxylate  (cytosol)

9. AAPSAS, EC 1.2.1.31, 1.4.1.18
   H+ + H2O + 2,3,4,5-Tetrahydropyridine-2-carboxylate <=> L 2 Aminoadipate 6 semialdehyde  (cytosol)

10. L-aminoadipate-semialdehyde dehydrogenase (NADH), EC 1.2.1.31
   H2O + NAD+ + L 2 Aminoadipate 6 semialdehyde => 2 H+ + NADH + L 2 Aminoadipate  (cytosol)
   Genes: amaB [WP_002988331_1]

11. Glutarate-semialdehyde:NAD+ oxidoreductase, EC 1.2.1.20
   H2O + NAD+ + 5-Oxopentanoate => 2 H+ + NADH + Glutarate  (cytosol)
   Genes: I6I88_RS18795 [WP_002989210_1] or I6I88_RS05835 [WP_002991706_1]

12. Glutaryl-CoA synthetase, EC 6.2.1.6
   ATP + CoA + Glutarate => ADP + Phosphate + Glutaryl-CoA  (cytosol)
   Genes: sucD [WP_002985644_1]

13. Glutaryl-CoA dehydrogenase (citosol), EC 1.3.99.7
   FAD + H+ + Glutaryl-CoA => Crotonoyl-CoA + CO2 + FADH2  (cytosol)
   Genes: I6I88_RS00250 [WP_002989400_1]

14. Lysine racemase, EC 5.1.1.9
   L-Lysine <=> D-Lysine  (cytosol)

15. 2 Oxoadipatelipoamde 2 oxidoreductase decarboxylating and acceptor succinylating, EC 1.2.4.2
   H+ + 2 Oxoadipate + Lipoamide => CO2 + S-Glutaryldihydrolipoamide  (cytosol)
   Genes: odhB [WP_002989776_1]

16. Glutaryl CoAdihydrolipoamide S succinyltransferase, EC 2.3.1.61
   CoA + S-Glutaryldihydrolipoamide => Dihydrolipoamide + Glutaryl-CoA  (cytosol)
   Genes: I6I88_RS01080 [WP_002989775_1]

Genes: amaB, I6I88_RS16495, sucD, I6I88_RS01080, I6I88_RS00250, odhB, I6I88_RS18795, I6I88_RS05835

Subsystem: Lysine metabolism